EMBL GEMs Actinomadura formosensis NBRC 14204: Cell Envelope Biosynthesis
Organism: Actinomadura formosensis NBRC 14204
110 reactions and 54 genes.
The model file names no subsystems; reactions are grouped by the subsystem or pathway that their identifiers have in BiGG, VMH, KEGG or MetaCyc, so a group may be only a fragment of its pathway.

1. 3-oxoacyl-[acyl-carrier-protein] reductase (n-C4:0), EC 1.1.1.100
   Acetoacetyl-ACP + H+ + NADPH <-> (3R)-3-Hydroxyacyl-[acyl-carrier protein] + NADP+  (cytosol)
   Genes: WP_067792389.1 or WP_067792984.1 or WP_067797394.1 or WP_067797990.1 or WP_067798033.1 or WP_067799178.1

2. 3-hydroxyacyl-[acyl-carrier-protein] dehydratase (n-C4:0), EC 4.2.1.58
   (3R)-3-Hydroxyacyl-[acyl-carrier protein] -> But-2-enoyl-[acyl-carrier protein] + H2O  (cytosol)

3. Enoyl-[acyl-carrier-protein] reductase (NADH) (n-C4:0), EC 2.3.1.-
   But-2-enoyl-[acyl-carrier protein] + H+ + NADH -> Butyryl-ACP (n-C4:0ACP) + NAD+  (cytosol)
   Genes: WP_067799072.1

4. 3-oxoacyl-[acyl-carrier-protein] synthase (n-C6:0), EC 2.3.1.86
   Butyryl-ACP (n-C4:0ACP) + H+ + Malonyl-[acyl-carrier protein] -> 3-Oxohexanoyl-[acyl-carrier protein] + Acyl carrier protein + CO2  (cytosol)
   Genes: WP_067798129.1 or WP_067800468.1 or WP_084262447.1

5. 3-oxoacyl-[acyl-carrier-protein] reductase (n-C6:0), EC 2.3.1.86
   3-Oxohexanoyl-[acyl-carrier protein] + H+ + NADPH <-> (R)-3-Hydroxyhexanoyl-[acyl-carrier protein] + NADP+  (cytosol)
   Genes: WP_067792389.1 or WP_067792984.1 or WP_067797394.1 or WP_067797990.1 or WP_067798033.1 or WP_067799178.1

6. 3-hydroxyacyl-[acyl-carrier-protein] dehydratase (n-C6:0), EC 4.2.1.59
   (R)-3-Hydroxyhexanoyl-[acyl-carrier protein] -> H2O + Trans-Hex-2-enoyl-[acyl-carrier protein]  (cytosol)

7. Enoyl-[acyl-carrier-protein] reductase (NADH) (n-C6:0), EC 2.3.1.-
   H+ + NADH + Trans-Hex-2-enoyl-[acyl-carrier protein] -> Hexanoyl-ACP (n-C6:0ACP) + NAD+  (cytosol)
   Genes: WP_067799072.1

8. 3-oxoacyl-[acyl-carrier-protein] synthase (n-C8:0), EC 2.3.1.86
   H+ + Hexanoyl-ACP (n-C6:0ACP) + Malonyl-[acyl-carrier protein] -> 3-Oxooctanoyl-[acyl-carrier protein] + Acyl carrier protein + CO2  (cytosol)
   Genes: WP_067798129.1 or WP_067800468.1 or WP_084262447.1

9. 3-oxoacyl-[acyl-carrier-protein] reductase (n-C8:0), EC 2.3.1.86
   3-Oxooctanoyl-[acyl-carrier protein] + H+ + NADPH <-> (R)-3-Hydroxyoctanoyl-[acyl-carrier protein] + NADP+  (cytosol)
   Genes: WP_067792389.1 or WP_067792984.1 or WP_067797394.1 or WP_067797990.1 or WP_067798033.1 or WP_067799178.1

10. 3-hydroxyacyl-[acyl-carrier-protein] dehydratase (n-C8:0), EC 4.2.1.59
   (R)-3-Hydroxyoctanoyl-[acyl-carrier protein] -> H2O + Trans-Oct-2-enoyl-[acyl-carrier protein]  (cytosol)

11. Enoyl-[acyl-carrier-protein] reductase (NADH) (n-C8:0), EC 2.3.1.-
   H+ + NADH + Trans-Oct-2-enoyl-[acyl-carrier protein] -> NAD+ + Octanoyl-ACP (n-C8:0ACP)  (cytosol)
   Genes: WP_067799072.1

12. 3-oxoacyl-[acyl-carrier-protein] synthase (n-C10:0), EC 2.3.1.86
   H+ + Malonyl-[acyl-carrier protein] + Octanoyl-ACP (n-C8:0ACP) -> 3-Oxodecanoyl-[acyl-carrier protein] + Acyl carrier protein + CO2  (cytosol)
   Genes: WP_067798129.1 or WP_067800468.1 or WP_084262447.1

13. 3-oxoacyl-[acyl-carrier-protein] reductase (n-C10:0), EC 2.3.1.86
   3-Oxodecanoyl-[acyl-carrier protein] + H+ + NADPH <-> (R)-3-Hydroxydecanoyl-[acyl-carrier protein] + NADP+  (cytosol)
   Genes: WP_067792389.1 or WP_067792984.1 or WP_067797394.1 or WP_067797990.1 or WP_067798033.1 or WP_067799178.1

14. 3-hydroxyacyl-[acyl-carrier-protein] dehydratase (n-C10:0), EC 4.2.1.59
   (R)-3-Hydroxydecanoyl-[acyl-carrier protein] -> H2O + Trans-Dec-2-enoyl-[acyl-carrier protein]  (cytosol)

15. Enoyl-[acyl-carrier-protein] reductase (NADH) (n-C10:0), EC 2.3.1.-
   H+ + NADH + Trans-Dec-2-enoyl-[acyl-carrier protein] -> Decanoyl-ACP (n-C10:0ACP) + NAD+  (cytosol)
   Genes: WP_067799072.1

16. 3-oxoacyl-[acyl-carrier-protein] synthase (n-C12:0), EC 2.3.1.86
   Decanoyl-ACP (n-C10:0ACP) + H+ + Malonyl-[acyl-carrier protein] -> 3-Oxododecanoyl-[acyl-carrier protein] + Acyl carrier protein + CO2  (cytosol)
   Genes: WP_067798129.1 or WP_067800468.1 or WP_084262447.1

17. 3-oxoacyl-[acyl-carrier-protein] reductase (n-C12:0), EC 2.3.1.86
   3-Oxododecanoyl-[acyl-carrier protein] + H+ + NADPH <-> (R)-3-Hydroxydodecanoyl-[acyl-carrier protein] + NADP+  (cytosol)
   Genes: WP_067792389.1 or WP_067792984.1 or WP_067797394.1 or WP_067797990.1 or WP_067798033.1 or WP_067799178.1

18. 3-hydroxyacyl-[acyl-carrier-protein] dehydratase (n-C12:0), EC 4.2.1.59
   (R)-3-Hydroxydodecanoyl-[acyl-carrier protein] -> H2O + Trans-Dodec-2-enoyl-[acyl-carrier protein]  (cytosol)

19. Enoyl-[acyl-carrier-protein] reductase (NADH) (n-C12:0), EC 2.3.1.-
   H+ + NADH + Trans-Dodec-2-enoyl-[acyl-carrier protein] -> Dodecanoyl-ACP (n-C12:0ACP) + NAD+  (cytosol)
   Genes: WP_067799072.1

20. 3-oxoacyl-[acyl-carrier-protein] synthase (n-C14:0), EC 2.3.1.86
   Dodecanoyl-ACP (n-C12:0ACP) + H+ + Malonyl-[acyl-carrier protein] -> 3-Oxotetradecanoyl-[acyl-carrier protein] + Acyl carrier protein + CO2  (cytosol)
   Genes: WP_067798129.1 or WP_067800468.1 or WP_084262447.1

21. 3-oxoacyl-[acyl-carrier-protein] reductase (n-C14:0), EC 2.3.1.86
   3-Oxotetradecanoyl-[acyl-carrier protein] + H+ + NADPH <-> (R)-3-Hydroxytetradecanoyl-[acyl-carrier protein] + NADP+  (cytosol)
   Genes: WP_067792389.1 or WP_067792984.1 or WP_067797394.1 or WP_067797990.1 or WP_067798033.1 or WP_067799178.1

22. 3-hydroxyacyl-[acyl-carrier-protein] dehydratase (n-C14:0), EC 4.2.1.59
   (R)-3-Hydroxytetradecanoyl-[acyl-carrier protein] -> H2O + Trans-Tetradec-2-enoyl-[acyl-carrier protein]  (cytosol)

23. Enoyl-[acyl-carrier-protein] reductase (NADH) (n-C14:0), EC 2.3.1.-
   H+ + NADH + Trans-Tetradec-2-enoyl-[acyl-carrier protein] -> Myristoyl-ACP (n-C14:0ACP) + NAD+  (cytosol)
   Genes: WP_067799072.1

24. 3-oxoacyl-[acyl-carrier-protein] synthase (n-C16:0), EC 2.3.1.86
   H+ + Malonyl-[acyl-carrier protein] + Myristoyl-ACP (n-C14:0ACP) -> 3-Oxohexadecanoyl-[acyl-carrier protein] + Acyl carrier protein + CO2  (cytosol)
   Genes: WP_067798129.1 or WP_067800468.1 or WP_084262447.1

25. 3-oxoacyl-[acyl-carrier-protein] reductase (n-C16:0), EC 2.3.1.86
   3-Oxohexadecanoyl-[acyl-carrier protein] + H+ + NADPH <-> R-3-hydroxypalmitoyl-[acyl-carrier protein] + NADP+  (cytosol)
   Genes: WP_067792389.1 or WP_067792984.1 or WP_067797394.1 or WP_067797990.1 or WP_067798033.1 or WP_067799178.1

26. 3-hydroxyacyl-[acyl-carrier-protein] dehydratase (n-C16:0), EC 4.2.1.59
   R-3-hydroxypalmitoyl-[acyl-carrier protein] -> H2O + Trans-Hexadec-2-enoyl-[acyl-carrier protein]  (cytosol)

27. Enoyl-[acyl-carrier-protein] reductase (NADH) (n-C16:0), EC 1.3.1.9
   H+ + NADH + Trans-Hexadec-2-enoyl-[acyl-carrier protein] -> NAD+ + Palmitoyl-ACP (n-C16:0ACP)  (cytosol)
   Genes: WP_067799072.1

28. 3-oxoacyl-[acyl-carrier-protein] synthase (n-C18:0), EC 2.3.1.41
   H+ + Malonyl-[acyl-carrier protein] + Palmitoyl-ACP (n-C16:0ACP) -> 3-Oxooctadecanoyl-[acyl-carrier protein] + Acyl carrier protein + CO2  (cytosol)
   Genes: WP_067798129.1 or WP_067800468.1 or WP_084262447.1

29. 3-oxoacyl-[acyl-carrier-protein] reductase (n-C18:0), EC 1.1.1.100
   3-Oxooctadecanoyl-[acyl-carrier protein] + H+ + NADPH <-> (R)-3-Hydroxyoctadecanoyl-[acyl-carrier protein] + NADP+  (cytosol)
   Genes: WP_067792389.1 or WP_067792984.1 or WP_067797394.1 or WP_067797990.1 or WP_067798033.1 or WP_067799178.1

30. 3-hydroxyacyl-[acyl-carrier-protein] dehydratase (n-C18:0), EC 4.2.1.61
   (R)-3-Hydroxyoctadecanoyl-[acyl-carrier protein] -> H2O + Trans-octadec-2-enoyl-[acyl-carrier protein]  (cytosol)

31. Enoyl-[acyl-carrier-protein] reductase (NADH) (n-C18:0), EC 1.3.1.9
   H+ + NADH + Trans-octadec-2-enoyl-[acyl-carrier protein] -> NAD+ + Octadecanoyl-ACP (n-C18:0ACP)  (cytosol)
   Genes: WP_067799072.1

32. Acyl-[acyl-carrier-protein] synthetase (n-C14:0), EC 6.2.1.20
   Acyl carrier protein + ATP + Tetradecanoate (n-C14:0) -> AMP + Myristoyl-ACP (n-C14:0ACP) + Diphosphate  (cytosol)
   Genes: WP_067798849.1 or WP_067804626.1

33. Acyl-[acyl-carrier-protein] synthetase  (n-C14:1), EC 6.2.1.20
   Acyl carrier protein + ATP + Tetradecenoate (n-C14:1) -> AMP + Diphosphate + Cis-tetradec-7-enoyl-[acyl-carrier protein] (n-C14:1)  (cytosol)
   Genes: WP_067798849.1 or WP_067804626.1

34. 3-oxoacyl-[acyl-carrier-protein] synthase (n-C16:1), EC 2.3.1.41
   H+ + Malonyl-[acyl-carrier protein] + Cis-tetradec-7-enoyl-[acyl-carrier protein] (n-C14:1) -> 3-oxo-cis-palm-9-eoyl-[acyl-carrier protein] + Acyl carrier protein + CO2  (cytosol)
   Genes: WP_067798129.1 or WP_067800468.1 or WP_084262447.1

35. 3-oxoacyl-[acyl-carrier-protein] reductase (n-C16:1), EC 1.1.1.100
   3-oxo-cis-palm-9-eoyl-[acyl-carrier protein] + H+ + NADPH -> (R)-3-hydroxy-cis-palm-9-eoyl-[acyl-carrier protein] + NADP+  (cytosol)
   Genes: WP_067792389.1 or WP_067792984.1 or WP_067797394.1 or WP_067797990.1 or WP_067798033.1 or WP_067799178.1

36. 3-hydroxyacyl-[acyl-carrier-protein] dehydratase (n-C16:1), EC 4.2.1.61
   (R)-3-hydroxy-cis-palm-9-eoyl-[acyl-carrier protein] -> H2O + Trans-3-cis-9-palmitoleoyl-[acyl-carrier protein]  (cytosol)

37. Enoyl-[acyl-carrier-protein] reductase (NADH) (n-C16:1), EC 1.3.1.9
   H+ + NADH + Trans-3-cis-9-palmitoleoyl-[acyl-carrier protein] -> Cis-hexadec-9-enoyl-[acyl-carrier protein] (n-C16:1) + NAD+  (cytosol)
   Genes: WP_067799072.1

38. 3-oxoacyl-[acyl-carrier-protein] synthase (n-C18:1), EC 2.3.1.179
   H+ + Cis-hexadec-9-enoyl-[acyl-carrier protein] (n-C16:1) + Malonyl-[acyl-carrier protein] -> 3-oxo-cis-vacc-11-enoyl-[acyl-carrier protein] + Acyl carrier protein + CO2  (cytosol)
   Genes: WP_067798129.1 or WP_067800468.1 or WP_084262447.1

39. 3-oxoacyl-[acyl-carrier-protein] reductase (n-C18:1), EC 1.1.1.100
   3-oxo-cis-vacc-11-enoyl-[acyl-carrier protein] + H+ + NADPH -> (R)-3-hydroxy-cis-vacc-11-enoyl-[acyl-carrier protein] + NADP+  (cytosol)
   Genes: WP_067792389.1 or WP_067792984.1 or WP_067797394.1 or WP_067797990.1 or WP_067798033.1 or WP_067799178.1

40. 3-hydroxyacyl-[acyl-carrier-protein] dehydratase (n-C18:1), EC 4.2.1.61
   (R)-3-hydroxy-cis-vacc-11-enoyl-[acyl-carrier protein] -> H2O + Trans-3-cis-11-vacceoyl-[acyl-carrier protein]  (cytosol)

41. Enoyl-[acyl-carrier-protein] reductase (NADH) (n-C18:1), EC 1.3.1.9
   H+ + NADH + Trans-3-cis-11-vacceoyl-[acyl-carrier protein] -> NAD+ + Cis-octadec-11-enoyl-[acyl-carrier protein] (n-C18:1)  (cytosol)
   Genes: WP_067799072.1

42. Acyl-[acyl-carrier-protein] synthetase  (n-C16:0), EC 6.2.1.20
   Acyl carrier protein + ATP + Hexadecanoate (n-C16:0) -> AMP + Palmitoyl-ACP (n-C16:0ACP) + Diphosphate  (cytosol)
   Genes: WP_067798849.1 or WP_067804626.1

43. Acyl-[acyl-carrier-protein] synthetase  (n-C16:1)
   Acyl carrier protein + ATP + Hexadecenoate (n-C16:1) -> AMP + Cis-hexadec-9-enoyl-[acyl-carrier protein] (n-C16:1) + Diphosphate  (cytosol)
   Genes: WP_067798849.1 or WP_067804626.1

44. Acyl-[acyl-carrier-protein] synthetase  (n-C18:1)
   Acyl carrier protein + ATP + Octadecenoate (n-C18:1) -> AMP + Cis-octadec-11-enoyl-[acyl-carrier protein] (n-C18:1) + Diphosphate  (cytosol)
   Genes: WP_067798849.1 or WP_067804626.1

45. Acyl-[acyl-carrier-protein] synthetase  (n-C18:0), EC 6.2.1.20
   Acyl carrier protein + ATP + Octadecanoate (n-C18:0) -> AMP + Octadecanoyl-ACP (n-C18:0ACP) + Diphosphate  (cytosol)
   Genes: WP_067798849.1 or WP_067804626.1

46. Acyl-[acyl-carrier-protein] synthetase  (n-C12:0), EC 6.2.1.
   Acyl carrier protein + ATP + Dodecanoate (n-C12:0) -> AMP + Dodecanoyl-ACP (n-C12:0ACP) + Diphosphate  (cytosol)
   Genes: WP_067798849.1 or WP_067804626.1

47. Acyl-[acyl-carrier-protein] synthetase  (n-C10:0), EC 6.2.1.20
   Acyl carrier protein + ATP + Decanoate (n-C10:0) -> AMP + Decanoyl-ACP (n-C10:0ACP) + Diphosphate  (cytosol)
   Genes: WP_067798849.1 or WP_067804626.1

48. Acyl-[acyl-carrier-protein] synthetase  (n-C8:0), EC 6.2.1.
   Acyl carrier protein + ATP + Octanoate (n-C8:0) -> AMP + Octanoyl-ACP (n-C8:0ACP) + Diphosphate  (cytosol)
   Genes: WP_067798849.1 or WP_067804626.1

49. Fatty-acyl-ACP hydrolase, EC 3.1.2.21
   H2O + Octanoyl-ACP (n-C8:0ACP) -> Acyl carrier protein + H+ + Octanoate (n-C8:0)  (cytosol)

50. Trans-2-decenoyl-ACP isomerase
   Trans-Dec-2-enoyl-[acyl-carrier protein] <-> Cis-dec-3-enoyl-[acyl-carrier protein] (n-C10:1)  (cytosol)

51. 3-oxoacyl-[acyl-carrier-protein] synthase (n-C12:1), EC 2.3.1.41
   Cis-dec-3-enoyl-[acyl-carrier protein] (n-C10:1) + H+ + Malonyl-[acyl-carrier protein] -> 3-oxo-cis-dodec-5-enoyl-[acyl-carrier protein] + Acyl carrier protein + CO2  (cytosol)
   Genes: WP_067798129.1 or WP_067800468.1 or WP_084262447.1

52. 3-oxoacyl-[acyl-carrier-protein] reductase (n-C12:1), EC 1.1.1.100
   3-oxo-cis-dodec-5-enoyl-[acyl-carrier protein] + H+ + NADPH -> (R)-3-hydroxy-cis-dodec-5-enoyl-[acyl-carrier protein] + NADP+  (cytosol)
   Genes: WP_067792389.1 or WP_067792984.1 or WP_067797394.1 or WP_067797990.1 or WP_067798033.1 or WP_067799178.1

53. 3-hydroxyacyl-[acyl-carrier-protein] dehydratase (n-C12:1), EC 4.2.1.61
   (R)-3-hydroxy-cis-dodec-5-enoyl-[acyl-carrier protein] -> H2O + Trans-3-cis-5-dodecenoyl-[acyl-carrier protein]  (cytosol)

54. Enoyl-[acyl-carrier-protein] reductase (NADH) (n-C12:1), EC 1.3.1.9
   H+ + NADH + Trans-3-cis-5-dodecenoyl-[acyl-carrier protein] -> Cis-dodec-5-enoyl-[acyl-carrier protein] (n-C12:1) + NAD+  (cytosol)
   Genes: WP_067799072.1

55. 3-oxoacyl-[acyl-carrier-protein] synthase (n-C14:1), EC 2.3.1.41
   Cis-dodec-5-enoyl-[acyl-carrier protein] (n-C12:1) + H+ + Malonyl-[acyl-carrier protein] -> 3-oxo-cis-myristol-7-eoyl-[acyl-carrier protein] + Acyl carrier protein + CO2  (cytosol)
   Genes: WP_067798129.1 or WP_067800468.1 or WP_084262447.1

56. 3-oxoacyl-[acyl-carrier-protein] reductase (n-C14:1), EC 1.1.1.100
   3-oxo-cis-myristol-7-eoyl-[acyl-carrier protein] + H+ + NADPH -> (R)-3-hydroxy-cis-myristol-7-eoyl-[acyl-carrier protein] + NADP+  (cytosol)
   Genes: WP_067792389.1 or WP_067792984.1 or WP_067797394.1 or WP_067797990.1 or WP_067798033.1 or WP_067799178.1

57. 3-hydroxyacyl-[acyl-carrier-protein] dehydratase (n-C14:1), EC 4.2.1.61
   (R)-3-hydroxy-cis-myristol-7-eoyl-[acyl-carrier protein] -> H2O + Trans-3-cis-7-myristoleoyl-[acyl-carrier protein]  (cytosol)

58. Enoyl-[acyl-carrier-protein] reductase (NADH) (n-C14:1), EC 1.3.1.9
   H+ + NADH + Trans-3-cis-7-myristoleoyl-[acyl-carrier protein] -> NAD+ + Cis-tetradec-7-enoyl-[acyl-carrier protein] (n-C14:1)  (cytosol)
   Genes: WP_067799072.1

59. D-alanine-D-alanine ligase (reversible), EC 6.3.2.4
   2 D-Alanine + ATP <-> ADP + D-Alanyl-D-alanine + H+ + Phosphate  (cytosol)
   Genes: WP_067793716.1 or WP_084262847.1

60. UDP-N-acetylmuramoyl-L-alanyl-D-glutamyl-meso-2,6-diaminopimeloyl-D-alanyl-D-alanine synthetase, EC 6.3.2.10
   D-Alanyl-D-alanine + ATP + UDP-N-acetylmuramoyl-L-alanyl-D-gamma-glutamyl-meso-2,6-diaminopimelate -> ADP + H+ + Phosphate + UDP-N-acetylmuramoyl-L-alanyl-D-glutamyl-meso-2,6-diaminopimeloyl-D-alanyl-D-alanine  (cytosol)
   Genes: WP_067795810.1

61. Phospho-N-acetylmuramoyl-pentapeptide-transferase (meso-2,6-diaminopimelate), EC 2.7.8.13
   Undecaprenyl phosphate + UDP-N-acetylmuramoyl-L-alanyl-D-glutamyl-meso-2,6-diaminopimeloyl-D-alanyl-D-alanine -> Undecaprenyl-diphospho-N-acetylmuramoyl-L-alanyl-D-glutamyl-meso-2,6-diaminopimeloyl-D-alanyl-D-alanine + UMP  (cytosol)
   Genes: WP_067795808.1

62. UDP-N-acetylglucosamine-N-acetylmuramyl-(pentapeptide)pyrophosphoryl-undecaprenol N-acetylglucosamine transferase, EC 2.4.1.227
   UDP-N-acetyl-D-glucosamine + Undecaprenyl-diphospho-N-acetylmuramoyl-L-alanyl-D-glutamyl-meso-2,6-diaminopimeloyl-D-alanyl-D-alanine -> H+ + Undecaprenyl-diphospho-N-acetylmuramoyl-(N-acetylglucosamine)-L-ala-D-glu-meso-2,6-diaminopimeloyl-D-ala-D-ala + UDP  (cytosol)
   Genes: WP_067795799.1 or WP_067800191.1

63. PBP substrate translocator
   Undecaprenyl-diphospho-N-acetylmuramoyl-(N-acetylglucosamine)-L-ala-D-glu-meso-2,6-diaminopimeloyl-D-ala-D-ala [cytosol] <-> Undecaprenyl-diphospho-N-acetylmuramoyl-(N-acetylglucosamine)-L-ala-D-glu-meso-2,6-diaminopimeloyl-D-ala-D-ala [extracellular space]
   Genes: WP_067804237.1

64. Murein polymerizing transglycosylase 2 (three linked units)
   Two linked disacharide pentapeptide murein units (uncrosslinked, middle of chain) + Undecaprenyl-diphospho-N-acetylmuramoyl-(N-acetylglucosamine)-L-ala-D-glu-meso-2,6-diaminopimeloyl-D-ala-D-ala -> H+ + Three linked disacharide pentapeptide murein units (uncrosslinked, middle of chain) + Undecaprenyl diphosphate  (extracellular space)
   Genes: WP_084262446.1

65. Murein crosslinking transpeptidase 1A:(A2pm->D-ala) (periplasm)
   Three linked disacharide pentapeptide murein units (uncrosslinked, middle of chain) -> 2 D-Alanine + Three disacharide linked murein units (pentapeptide crosslinked tetrapeptide (A2pm->D-ala) tetrapeptide corsslinked tetrapeptide (A2pm->D-ala)) (middle of chain)  (extracellular space)
   Genes: WP_084262446.1

66. Murein polymerizing transglycosylase
   2 Undecaprenyl-diphospho-N-acetylmuramoyl-(N-acetylglucosamine)-L-ala-D-glu-meso-2,6-diaminopimeloyl-D-ala-D-ala -> 2 H+ + Two linked disacharide pentapeptide murein units (uncrosslinked, middle of chain) + 2 Undecaprenyl diphosphate  (extracellular space)
   Genes: WP_084262446.1

67. Murein crosslinking transpeptidase 1A:(A2pm->D-ala) (periplasm)
   Two linked disacharide pentapeptide murein units (uncrosslinked, middle of chain) -> D-Alanine + Two disacharide linked murein units, pentapeptide crosslinked tetrapeptide (A2pm->D-ala) (middle of chain)  (extracellular space)
   Genes: WP_084262446.1

68. Murein crosslinking transpeptidase 1B:(A2pm->A2pm) (periplasm)
   Two linked disacharide pentapeptide murein units (uncrosslinked, middle of chain) -> D-Alanyl-D-alanine + Two disacharide linked murein units, pentapeptide corsslinked tripeptide (A2pm->A2pm) (middle of chain)  (extracellular space)
   Genes: WP_084262446.1

69. Ethanolamine ammonia-lyase, EC 4.3.1.7
   Ethanolamine -> Acetaldehyde + Ammonium  (cytosol)

70. Fatty-acid-CoA ligase (decanoate transport via vectoral Co-A coupling)
   ATP [cytosol] + CoA [cytosol] + Decanoate (n-C10:0) [periplasm] + H+ [periplasm] -> AMP [cytosol] + Decanoyl-CoA (n-C10:0CoA) [cytosol] + H+ [cytosol] + Diphosphate [cytosol]
   Genes: WP_067793676.1 or WP_067794019.1 or WP_067795864.1 or WP_067797025.1 or WP_067797993.1 or WP_067800922.1 or WP_067803315.1 or WP_067808128.1 or WP_084263237.1

71. Fatty-acid-CoA thioesterase (decanoate), EC 3.1.2.2
   Decanoyl-CoA (n-C10:0CoA) + H2O -> CoA + Decanoate (n-C10:0) + H+  (cytosol)

72. Fatty-acid-CoA ligase (dodecanoate transport via vectoral Co-A coupling)
   ATP [cytosol] + CoA [cytosol] + Dodecanoate (n-C12:0) [periplasm] + H+ [periplasm] -> AMP [cytosol] + Dodecanoyl-CoA (n-C12:0CoA) [cytosol] + H+ [cytosol] + Diphosphate [cytosol]
   Genes: WP_067793676.1 or WP_067794019.1 or WP_067795864.1 or WP_067797025.1 or WP_067797993.1 or WP_067800922.1 or WP_067803315.1 or WP_067808128.1 or WP_084263237.1

73. Fatty-acid-CoA ligase (tetradecanoate transport via vectoral Co-A coupling)
   ATP [cytosol] + CoA [cytosol] + H+ [periplasm] + Tetradecanoate (n-C14:0) [periplasm] -> AMP [cytosol] + H+ [cytosol] + Diphosphate [cytosol] + Tetradecanoyl-CoA (n-C14:0CoA) [cytosol]
   Genes: WP_067793676.1 or WP_067794019.1 or WP_067795864.1 or WP_067797025.1 or WP_067797993.1 or WP_067800922.1 or WP_067803315.1 or WP_067808128.1 or WP_084263237.1

74. Fatty-acid-CoA ligase (tetradecenoate transport via vectoral Co-A coupling)
   ATP [cytosol] + CoA [cytosol] + H+ [periplasm] + Tetradecenoate (n-C14:1) [periplasm] -> AMP [cytosol] + H+ [cytosol] + Diphosphate [cytosol] + Tetradecenoyl-CoA (n-C14:1CoA) [cytosol]
   Genes: WP_067793676.1 or WP_067795864.1 or WP_067797025.1 or WP_067797993.1 or WP_067800922.1 or WP_067808128.1 or WP_084263237.1

75. Fatty-acid-CoA ligase (hexadecanoate transport via vectoral Co-A coupling)
   ATP [cytosol] + CoA [cytosol] + H+ [periplasm] + Hexadecanoate (n-C16:0) [periplasm] -> AMP [cytosol] + H+ [cytosol] + Palmitoyl-CoA (n-C16:0CoA) [cytosol] + Diphosphate [cytosol]
   Genes: WP_067793676.1 or WP_067794019.1 or WP_067795864.1 or WP_067797025.1 or WP_067797993.1 or WP_067800922.1 or WP_067803315.1 or WP_067808128.1 or WP_084263237.1

76. Fatty-acid-CoA ligase (hexadecenoate transport via vectoral Co-A coupling)
   ATP [cytosol] + CoA [cytosol] + H+ [periplasm] + Hexadecenoate (n-C16:1) [periplasm] -> AMP [cytosol] + H+ [cytosol] + Hexadecenoyl-CoA (n-C16:1CoA) [cytosol] + Diphosphate [cytosol]
   Genes: WP_067793676.1 or WP_067795864.1 or WP_067797025.1 or WP_067797993.1 or WP_067800922.1 or WP_067808128.1 or WP_084263237.1

77. Fatty-acid-CoA ligase (octadecanoate transport via vectoral Co-A coupling)
   ATP [cytosol] + CoA [cytosol] + H+ [periplasm] + Octadecanoate (n-C18:0) [periplasm] -> AMP [cytosol] + H+ [cytosol] + Diphosphate [cytosol] + Stearoyl-CoA (n-C18:0CoA) [cytosol]
   Genes: WP_067793676.1 or WP_067795864.1 or WP_067797025.1 or WP_067797993.1 or WP_067800922.1 or WP_067808128.1 or WP_084263237.1

78. Fatty-acid-CoA ligase (octadecenoate transport via vectoral Co-A coupling)
   ATP [cytosol] + CoA [cytosol] + H+ [periplasm] + Octadecenoate (n-C18:1) [periplasm] -> AMP [cytosol] + H+ [cytosol] + Octadecenoyl-CoA (n-C18:1CoA) [cytosol] + Diphosphate [cytosol]
   Genes: WP_067793676.1 or WP_067795864.1 or WP_067797025.1 or WP_067797993.1 or WP_067800922.1 or WP_067808128.1 or WP_084263237.1

79. Fatty-acid-CoA ligase (hexanoate transport via vectoral Co-A coupling)
   ATP [cytosol] + CoA [cytosol] + H+ [periplasm] + Hexanoate (n-C6:0) [periplasm] -> AMP [cytosol] + H+ [cytosol] + Hexanoyl-CoA (n-C6:0CoA) [cytosol] + Diphosphate [cytosol]
   Genes: WP_067793676.1 or WP_067794019.1 or WP_067795864.1 or WP_067797025.1 or WP_067797993.1 or WP_067800922.1 or WP_067803315.1 or WP_067808128.1 or WP_084263237.1

80. Fatty-acid-CoA ligase (octanoate transport via vectoral Co-A coupling)
   ATP [cytosol] + CoA [cytosol] + H+ [periplasm] + Octanoate (n-C8:0) [periplasm] -> AMP [cytosol] + H+ [cytosol] + Octanoyl-CoA (n-C8:0CoA) [cytosol] + Diphosphate [cytosol]
   Genes: WP_067793676.1 or WP_067794019.1 or WP_067795864.1 or WP_067797025.1 or WP_067797993.1 or WP_067800922.1 or WP_067803315.1 or WP_067808128.1 or WP_084263237.1

81. Fatty-acid-CoA thioesterase (octanoate)
   H2O + Octanoyl-CoA (n-C8:0CoA) -> CoA + H+ + Octanoate (n-C8:0)  (cytosol)

82. Glucosamine-1-phosphate N-acetyltransferase, EC 2.3.1.157
   Acetyl-CoA + D-Glucosamine 1-phosphate -> N-Acetyl-D-glucosamine 1-phosphate + CoA + H+  (cytosol)
   Genes: WP_067796184.1

83. UDP-N-acetylglucosamine diphosphorylase, EC 2.7.7.23
   N-Acetyl-D-glucosamine 1-phosphate + H+ + UTP -> Diphosphate + UDP-N-acetyl-D-glucosamine  (cytosol)
   Genes: WP_067796184.1

84. UDP-N-acetylglucosamine 1-carboxyvinyltransferase, EC 2.5.1.7
   Phosphoenolpyruvate + UDP-N-acetyl-D-glucosamine -> Phosphate + UDP-N-acetyl-3-O-(1-carboxyvinyl)-D-glucosamine  (cytosol)
   Genes: WP_067793972.1 or WP_067807428.1

85. UDP-N-acetylenolpyruvoylglucosamine reductase, EC 1.3.1.98
   H+ + NADPH + UDP-N-acetyl-3-O-(1-carboxyvinyl)-D-glucosamine -> NADP+ + UDP-N-acetylmuramate  (cytosol)
   Genes: WP_084262625.1

86. UDP-N-acetylmuramoyl-L-alanine synthetase, EC 6.3.2.8
   L-Alanine + ATP + UDP-N-acetylmuramate -> ADP + H+ + Phosphate + UDP-N-acetylmuramoyl-L-alanine  (cytosol)
   Genes: WP_067795795.1

87. UDP-N-acetylmuramoyl-L-alanyl-D-glutamate synthetase, EC 6.3.2.9
   ATP + D-Glutamate + UDP-N-acetylmuramoyl-L-alanine -> ADP + H+ + Phosphate + UDP-N-acetylmuramoyl-L-alanyl-D-glutamate  (cytosol)
   Genes: WP_067795805.1

88. UDP-N-acetylmuramoyl-L-alanyl-D-glutamyl-meso-2,6-diaminopimelate synthetase, EC 6.3.2.13
   Meso-2,6-Diaminoheptanedioate + ATP + UDP-N-acetylmuramoyl-L-alanyl-D-glutamate -> ADP + H+ + Phosphate + UDP-N-acetylmuramoyl-L-alanyl-D-gamma-glutamyl-meso-2,6-diaminopimelate  (cytosol)
   Genes: WP_067793284.1 or WP_067795813.1

89. Alpha-D-glucose cytidylyltransferase, EC 2.7.7.33
   CTP + D-Glucose 1-phosphate + H+ <-> Diphosphate + CDP-glucose  (cytosol)

90. CDP glucose 4 6 dehydratase, EC 4.2.1.45
   CDP-glucose -> H2O + CDP-4-dehydro-6-deoxy-D-glucose  (cytosol)

91. CDP 4 dehydro 6 deoxyglucose reductase
   H+ + NADH + CDP-4-dehydro-6-deoxy-D-glucose -> H2O + NAD+ + CDP-4-dehydro-3-6-dideoxy-D-glucose  (cytosol)

92. CDP abequose synthase
   H+ + NADH + CDP-4-dehydro-3-6-dideoxy-D-glucose -> NAD+ + CDP-abequose  (cytosol)

93. Abequosyl transferase
   CDP-abequose + Undecaprenyl diphosphate galactose-rhamnose-mannose -> CDP + H+ + Undecaprenyl diphosphate galactose-rhamnose-mannose-abequose  (cytosol)

94. O-antigen Acetyl-Transferase
   Acetyl-CoA + Undecaprenyl diphosphate galactose-rhamnose-mannose-abequose -> CoA + Undecaprenyl diphosphate galactose-rhamnose-mannose-abequose-acetyl  (cytosol)

95. Glucose-1-phosphate thymidylyltransferase, EC 2.7.7.24
   DTTP + D-Glucose 1-phosphate + H+ -> DTDPglucose + Diphosphate  (cytosol)
   Genes: WP_067800120.1 or WP_084262373.1

96. DTDPglucose 4,6-dehydratase, EC 4.2.1.46
   DTDPglucose -> DTDP-4-dehydro-6-deoxy-D-glucose + H2O  (cytosol)
   Genes: WP_067794009.1 or WP_067805742.1 or WP_084262372.1

97. DTDP-4-dehydrorhamnose 3,5-epimerase, EC 5.1.3.13
   DTDP-4-dehydro-6-deoxy-D-glucose -> DTDP-4-dehydro-6-deoxy-L-mannose  (cytosol)
   Genes: WP_067800129.1

98. DTDP-4-dehydrorhamnose reductase, EC 1.1.1.133
   DTDP-4-dehydro-6-deoxy-L-mannose + H+ + NADPH -> DTDP-L-rhamnose + NADP+  (cytosol)

99. Rhamnosyl transferase
   DTDP-L-rhamnose + Undecaprenyl diphosphate galactose -> DTDP + H+ + Undecaprenyl diphosphate galactose-rhamnose  (cytosol)

100. Mannosyl transferase
   GDP-D-mannose + Undecaprenyl diphosphate galactose-rhamnose -> GDP + H+ + Undecaprenyl diphosphate galactose-rhamnose-mannose  (cytosol)

101. UTP-glucose-1-phosphate uridylyltransferase (irreversible), EC 2.7.7.9
   D-Glucose 1-phosphate + H+ + UTP -> Diphosphate + UDPglucose  (cytosol)
   Genes: WP_067794010.1 or WP_067794213.1

102. UDPglucose 6-dehydrogenase, EC 1.1.1.22
   H2O + 2 NAD+ + UDPglucose -> 3 H+ + 2 NADH + UDP-D-glucuronate  (cytosol)
   Genes: WP_067801069.1 or WP_084263351.1

103. Glutamine-fructose-6-phosphate transaminase, EC 2.6.1.16
   D-Fructose 6-phosphate + L-Glutamine -> D-Glucosamine 6-phosphate + L-Glutamate  (cytosol)
   Genes: WP_067799268.1 or WP_084263533.1

104. Phosphoglucosamine mutase, EC 5.4.2.10
   D-Glucosamine 1-phosphate <-> D-Glucosamine 6-phosphate  (cytosol)

105. Glutamate racemase, EC 5.1.1.3
   D-Glutamate <-> L-Glutamate  (cytosol)
   Genes: WP_067797249.1

106. Mannose-1-phosphate guanylyltransferase (GDP), EC 2.7.7.22
   GDP + H+ + D-Mannose 1-phosphate -> GDP-D-mannose + Phosphate  (cytosol)
   Genes: WP_067805832.1

107. GDP-mannose mannosyl hydrolase
   GDP-D-mannose + H2O -> GDP + H+ + D-Mannose  (cytosol)

108. Myo-inositol 1-phosphatase, EC 3.1.3.25
   H2O + 1D-myo-Inositol 1-phosphate -> Myo-Inositol + Phosphate  (cytosol)
   Genes: WP_067804860.1 or WP_067805871.1

109. Undecaprenyl-diphosphatase
   H2O + Undecaprenyl diphosphate -> H+ + Phosphate + Undecaprenyl phosphate  (cytosol)
   Genes: WP_067807525.1

110. Undecaprenol-phosphate galactosephosphotransferase
   2 H+ + Undecaprenyl phosphate + UDPgalactose -> UMP + Undecaprenyl diphosphate galactose  (cytosol)